Organism: Azospirillum oryzae. Proteins placed by automatic annotation (unreviewed entries).

Sub-pathway: 1-deoxy-D-xylulose 5-phosphate from D-glyceraldehyde 3-phosphate and pyruvate
Step 1 of 1: 1-deoxy-D-xylulose-5-phosphate synthase (EC 2.2.1.7). Genes: dxs (HUE56_02135, A0A6N1ACZ3)
  D-glyceraldehyde 3-phosphate + pyruvate + H(+) = 1-deoxy-D-xylulose 5-phosphate + CO2 [RHEA:12605]

Pathway: 1-deoxy-D-xylulose 5-phosphate biosynthesis (metabolic intermediate biosynthesis) in Azospirillum oryzae.
